Amino sugar and nucleotide sugar metabolism - Kosakonia calanthes
KEGG pathway kca00520
Organism: Kosakonia calanthes (Prokaryotes > Bacteria > Enterobacteria > Kosakonia)
Genes are placed on KEGG's reference pathway by orthology. The organism may not use every step.
Only part of this genome's gene assignments is listed here.
Class: Metabolism > Glycan biosynthesis and metabolism

UDP-MurNAc biosynthesis, Fru-6P => UDP-MurNAc (module M00995, complete in this genome)
Step 1: D-Fructose 6-phosphate => D-Glucosamine 6-phosphate. L-Glutamine + D-Fructose 6-phosphate <=> L-Glutamate + D-Glucosamine 6-phosphate (R00768, EC 2.6.1.16). Catalysed by glutamine---fructose-6-phosphate transaminase (isomerizing): glmS (AAEY27_22150).
Step 2: D-Glucosamine 6-phosphate <=> alpha-D-Glucosamine 1-phosphate. alpha-D-Glucosamine 1-phosphate <=> D-Glucosamine 6-phosphate (R02060, EC 5.4.2.10). Catalysed by phosphoglucosamine mutase: glmM (AAEY27_02755).
Step 3: alpha-D-Glucosamine 1-phosphate => N-Acetyl-alpha-D-glucosamine 1-phosphate. Acetyl-CoA + alpha-D-Glucosamine 1-phosphate <=> CoA + N-Acetyl-alpha-D-glucosamine 1-phosphate (R05332, EC 2.3.1.157). Catalysed by bifunctional UDP-N-acetylglucosamine pyrophosphorylase / glucosamine-1-phosphate N-acetyltransferase: glmU (AAEY27_22145).
Step 4: N-Acetyl-alpha-D-glucosamine 1-phosphate => UDP-N-acetyl-alpha-D-glucosamine. UTP + N-Acetyl-alpha-D-glucosamine 1-phosphate <=> Diphosphate + UDP-N-acetyl-alpha-D-glucosamine (R00416, EC 2.7.7.23). Catalysed by bifunctional UDP-N-acetylglucosamine pyrophosphorylase / glucosamine-1-phosphate N-acetyltransferase: glmU.
Step 5: UDP-N-acetyl-alpha-D-glucosamine => UDP-N-acetyl-3-(1-carboxyvinyl)-D-glucosamine. Phosphoenolpyruvate + UDP-N-acetyl-alpha-D-glucosamine <=> UDP-N-acetyl-3-(1-carboxyvinyl)-D-glucosamine + Orthophosphate (R00660, EC 2.5.1.7). Catalysed by UDP-N-acetylglucosamine 1-carboxyvinyltransferase: murA (AAEY27_02690).
Step 6: UDP-N-acetyl-3-(1-carboxyvinyl)-D-glucosamine => UDP-N-acetylmuramate. UDP-N-acetylmuramate + NAD+ <=> UDP-N-acetyl-3-(1-carboxyvinyl)-D-glucosamine + NADH + H+ (R03191, EC 1.3.1.98). Catalysed by UDP-N-acetylmuramate dehydrogenase: murB (AAEY27_21025). Alternatively: UDP-N-acetylmuramate + NADP+ <=> UDP-N-acetyl-3-(1-carboxyvinyl)-D-glucosamine + NADPH + H+ (R03192, EC 1.3.1.98). Catalysed by UDP-N-acetylmuramate dehydrogenase: murB.

UDP-Glc biosynthesis, Glc => UDP-Glc (module M00549, complete in this genome)
Step 1: alpha-D-Glucose => alpha-D-Glucose 6-phosphate. ATP + alpha-D-Glucose <=> ADP + alpha-D-Glucose 6-phosphate (R01786, EC 2.7.1.2). Catalysed by glucokinase: glk (AAEY27_07000).
Step 2: alpha-D-Glucose 6-phosphate <=> D-Glucose 1-phosphate. D-Glucose 1-phosphate <=> alpha-D-Glucose 6-phosphate (R00959, EC 5.4.2.2). Catalysed by phosphoglucomutase: pgm (AAEY27_15365).
Step 3: D-Glucose 1-phosphate <=> UDP-glucose. UTP + D-Glucose 1-phosphate <=> Diphosphate + UDP-glucose (R00289, EC 2.7.7.9). Catalysed by UTP--glucose-1-phosphate uridylyltransferase: galU (AAEY27_04440), galF (AAEY27_08210), galU (AAEY27_10570).

GDP-Man biosynthesis, Fru-6P => GDP-Man (module M01000, complete in this genome)
Step 1: D-Fructose 6-phosphate <=> D-Mannose 6-phosphate. D-Mannose 6-phosphate <=> D-Fructose 6-phosphate (R00772, EC 5.3.1.8). Catalysed by mannose-6-phosphate isomerase: manA (AAEY27_12235).
Step 2: D-Mannose 6-phosphate <=> D-Mannose 1-phosphate (R01818, EC 5.4.2.8). Catalysed by phosphomannomutase: cpsG (AAEY27_08180).
Step 3: D-Mannose 1-phosphate <=> GDP-mannose. GTP + D-Mannose 1-phosphate <=> Diphosphate + GDP-mannose (R00885, EC 2.7.7.13). Catalysed by mannose-1-phosphate guanylyltransferase: cpsB (AAEY27_08175).

UDP-Gal biosynthesis, Gal => UDP-Gal (module M00554, complete in this genome)
Step 1: alpha-D-Galactose => alpha-D-Galactose 1-phosphate. ATP + alpha-D-Galactose <=> ADP + alpha-D-Galactose 1-phosphate (R01092, EC 2.7.1.6). Catalysed by galactokinase: galK (AAEY27_15125).
Step 2: alpha-D-Galactose 1-phosphate <=> UDP-alpha-D-galactose. UDP-glucose + alpha-D-Galactose 1-phosphate <=> D-Glucose 1-phosphate + UDP-alpha-D-galactose (R00955, EC 2.7.7.12). Catalysed by UDPglucose--hexose-1-phosphate uridylyltransferase: galT (AAEY27_15120).

Further reactions
- 1,6-Anhydro-N-acetyl-beta-muramate => N-Acetylmuramic acid 6-phosphate. ATP + 1,6-Anhydro-N-acetyl-beta-muramate + H2O <=> ADP + N-Acetylmuramic acid 6-phosphate (R12755, EC 2.7.1.170). Catalysed by anhydro-N-acetylmuramic acid kinase: anmK (AAEY27_12365).
- UDP-glucose => UDP-glucuronate. UDP-glucose + H2O + 2 NAD+ <=> UDP-glucuronate + 2 NADH + 2 H+ (R00286, EC 1.1.1.22). Catalysed by UDPglucose 6-dehydrogenase: ugd (AAEY27_08325).
- N-Acetyl-D-glucosamine => N-Acetyl-D-glucosamine 6-phosphate. ATP + N-Acetyl-D-glucosamine <=> ADP + N-Acetyl-D-glucosamine 6-phosphate (R01201, EC 2.7.1.59). Catalysed by N-acetylglucosamine kinase: nagK (AAEY27_13255).
- UDP-glucose <=> UDP-alpha-D-galactose (R00291, EC 5.1.3.2). Catalysed by UDP-glucose 4-epimerase: galE (AAEY27_15115).
- UDP-N-acetyl-alpha-D-glucosamine <=> UDP-N-acetyl-D-mannosamine (R00420, EC 5.1.3.14). Catalysed by UDP-N-acetylglucosamine 2-epimerase (non-hydrolysing): wecB (AAEY27_21340).
- N-Acetyl-D-glucosamine 6-phosphate => D-Glucosamine 6-phosphate. N-Acetyl-D-glucosamine 6-phosphate + H2O <=> D-Glucosamine 6-phosphate + Acetate (R02059, EC 3.5.1.25). Catalysed by N-acetylglucosamine-6-phosphate deacetylase: nagA (AAEY27_15425).
- N-Acetyl-D-glucosamine => N-Acetyl-D-glucosamine 6-phosphate. Protein N(pi)-phospho-L-histidine + N-Acetyl-D-glucosamine <=> Protein histidine + N-Acetyl-D-glucosamine 6-phosphate (R05199, EC 2.7.1.193). Catalysed by sugar PTS system EIIA component: crr (AAEY27_06670); N-acetylglucosamine PTS system EIICBA or EIICB component: nagE (AAEY27_15415).
- Chitobiose => N-Acetyl-D-glucosamine. Chitobiose + H2O <=> 2 N-Acetyl-D-glucosamine (R00022, EC 3.2.1.52). Catalysed by beta-N-acetylhexosaminidase: nagZ (AAEY27_13315).
- N-Acetylmuramate => N-Acetylmuramic acid 6-phosphate. N-Acetylmuramate + Protein N(pi)-phospho-L-histidine <=> N-Acetylmuramic acid 6-phosphate + Protein histidine (R08559, EC 2.7.1.192). Catalysed by sugar PTS system EIIA component: crr; N-acetylmuramic acid PTS system EIICB component: murP (AAEY27_19015).
- alpha-D-Glucose 6-phosphate <=> beta-D-Fructose 6-phosphate (R02740, EC 5.3.1.9). Catalysed by glucose-6-phosphate isomerase: pgi (AAEY27_20730).
- alpha-D-Glucose 6-phosphate <=> D-Fructose 6-phosphate (R13199, EC 5.3.1.9). Catalysed by glucose-6-phosphate isomerase: pgi.
- D-Glucose 1-phosphate <=> ADP-glucose. ATP + D-Glucose 1-phosphate <=> Diphosphate + ADP-glucose (R00948, EC 2.7.7.27). Catalysed by glucose-1-phosphate adenylyltransferase: glgC (AAEY27_01640).
- D-Glucose 1-phosphate => dTDP-glucose. dTTP + D-Glucose 1-phosphate <=> Diphosphate + dTDP-glucose (R02328, EC 2.7.7.24). Catalysed by glucose-1-phosphate thymidylyltransferase: rfbA (AAEY27_08310).
- D-Mannose => D-Mannose 6-phosphate. Protein N(pi)-phospho-L-histidine + D-Mannose <=> Protein histidine + D-Mannose 6-phosphate (R02630, EC 2.7.1.191). Catalysed by mannose PTS system EIIAB component: manX (AAEY27_09715).
- D-Fructose => D-Fructose 6-phosphate. ATP + D-Fructose <=> ADP + D-Fructose 6-phosphate (R00760, EC 2.7.1.4). Catalysed by fructokinase: mak (AAEY27_17005).
- D-Glucose => alpha-D-Glucose 6-phosphate. Protein N(pi)-phospho-L-histidine + D-Glucose <=> Protein histidine + alpha-D-Glucose 6-phosphate (R02738, EC 2.7.1.199). Catalysed by sugar PTS system EIIA component: crr; glucose PTS system EIICB or EIICBA component: ptsG (AAEY27_13345).
- N-Acetyl-D-galactosamine => N-Acetyl-D-galactosamine 6-phosphate. N-Acetyl-D-galactosamine + Protein N(pi)-phospho-L-histidine <=> N-Acetyl-D-galactosamine 6-phosphate + Protein histidine (R08366, EC 2.7.1.-). Catalysed by N-acetylgalactosamine PTS system EIIA component: agaF (AAEY27_02930); N-acetylgalactosamine PTS system EIIB component: agaV (AAEY27_02945); N-acetylgalactosamine PTS system EIIC component: agaW (AAEY27_02940); N-acetylgalactosamine PTS system EIID component: agaE (AAEY27_02935).
- D-Galactosamine => D-Galactosamine 6-phosphate. D-Galactosamine + Protein N(pi)-phospho-L-histidine <=> D-Galactosamine 6-phosphate + Protein histidine (R08367, EC 2.7.1.-). Catalysed by N-acetylgalactosamine PTS system EIIA component: agaF; galactosamine PTS system EIIB component: agaB (AAEY27_02915); galactosamine PTS system EIIC component: agaC (AAEY27_02910); galactosamine PTS system EIID component: agaD (AAEY27_02905).

Modules complete in this genome
- UDP-Glc biosynthesis, Glc => UDP-Glc (M00549)
- UDP-Gal biosynthesis, Gal => UDP-Gal (M00554)
- UDP-GlcNAc biosynthesis, prokaryotes, Fru-6P => UDP-GlcNAc (M00909)
- UDP-MurNAc biosynthesis, Fru-6P => UDP-MurNAc (M00995)
- GDP-Man biosynthesis, Fru-6P => GDP-Man (M01000)
